Naphthalene degradation - Qipengyuania spongiae
KEGG pathway qsp00626
Organism: Qipengyuania spongiae (Prokaryotes > Bacteria > Alphaproteobacteria > Qipengyuania)
Derived from the reference map by orthology, which does not show that the pathway is active here.
Class: Metabolism > Xenobiotics biodegradation and metabolism

## Reactions
- 1-Hydroxymethylnaphthalene => 1-Naphthaldehyde. 1-Hydroxymethylnaphthalene + NAD+ <=> 1-Naphthaldehyde + NADH + H+ (R06917, EC 1.1.1.1). Catalysed by S-(hydroxymethyl)glutathione dehydrogenase / alcohol dehydrogenase: L1F33_01125, L1F33_01385, L1F33_06580.
- (2-Naphthyl)methanol => 2-Naphthaldehyde. (2-Naphthyl)methanol + NAD+ <=> 2-Naphthaldehyde + NADH + H+ (R06927, EC 1.1.1.1). Catalysed by S-(hydroxymethyl)glutathione dehydrogenase / alcohol dehydrogenase: L1F33_01125, L1F33_01385, L1F33_06580.
